GMP biosynthesis in Pseudoalteromonas caenipelagi

Class: Purine metabolism. Proteins placed by automatic annotation (unreviewed entries).

Sub-pathway: GMP from XMP (L-Gln route)
Step 1 of 1: GMP synthase (glutamine-hydrolyzing) (EC 6.3.5.2). Genes: guaA (HG263_13520, A0A849VCZ0)
  XMP + L-glutamine + ATP + H2O = GMP + L-glutamate + AMP + diphosphate + 2 H(+) [RHEA:11680]
